L-leucine biosynthesis in Ameyamaea chiangmaiensis

Class: Amino-acid biosynthesis. Proteins placed by automatic annotation (unreviewed entries).

Sub-pathway: L-leucine from 3-methyl-2-oxobutanoate
Step 1 of 4: 2-isopropylmalate synthase (EC 2.3.3.13). Genes: leuA (HUK82_12850, A0A850PGT2)
  3-methyl-2-oxobutanoate + acetyl-CoA + H2O = (2S)-2-isopropylmalate + CoA + H(+) [RHEA:21524]
Step 2 of 4: 3-isopropylmalate dehydratase (EC 4.2.1.33). Genes: leuC (HUK82_10560, A0A850P8Q3), leuD (HUK82_10555, A0A850PAC5)
  (2R,3S)-3-isopropylmalate = (2S)-2-isopropylmalate [RHEA:32287]
Step 3 of 4: 3-isopropylmalate dehydrogenase (EC 1.1.1.85). Genes: leuB (HUK82_10550, A0A850PDM3)
  (2R,3S)-3-isopropylmalate + NAD(+) = 4-methyl-2-oxopentanoate + CO2 + NADH [RHEA:32271]
Step 4 of 4: branched-chain-amino-acid transaminase (EC 2.6.1.42). Genes: HUK82_01340 (A0A850PDU2)
  L-valine + 2-oxoglutarate = 3-methyl-2-oxobutanoate + L-glutamate [RHEA:24813]
  L-leucine + 2-oxoglutarate = 4-methyl-2-oxopentanoate + L-glutamate [RHEA:18321]
  L-isoleucine + 2-oxoglutarate = (S)-3-methyl-2-oxopentanoate + L-glutamate [RHEA:24801]
